Glycerophospholipid metabolism in Bartonella tamiae Th239

Class: Membrane lipid metabolism. Proteins placed by automatic annotation (unreviewed entries).

Member: glycerol-3-phosphate dehydrogenase [NAD(P)(+)] (EC 1.1.1.94); glycerol-3-phosphate dehydrogenase (NAD(+)) (EC 1.1.1.8). Genes: gpsA (ME5_00243, J0ZS46)
  sn-glycerol 3-phosphate + NAD(+) = dihydroxyacetone phosphate + NADH + H(+) [RHEA:11092]
  sn-glycerol 3-phosphate + NADP(+) = dihydroxyacetone phosphate + NADPH + H(+) [RHEA:11096]
